Organism: Paraburkholderia caballeronis. Proteins placed by automatic annotation (unreviewed entries).

Member: cytochrome-c oxidase (EC 7.1.1.9). Genes: SAMN05192542_102419 (A0A1H7HTQ4), SAMN05192542_105181 (A0A1H7MUU4)
  4 Fe(II)-[cytochrome c] + O2 + 8 H(+)(in) = 4 Fe(III)-[cytochrome c] + 2 H2O + 4 H(+)(out) [RHEA:11436]

Pathway: oxidative phosphorylation (energy metabolism) in Paraburkholderia caballeronis.
